Reactions with no subsystem in Salinicola socius SMB35
Subsystem of EMBL GEMs Salinicola socius SMB35, a genome-scale metabolic model of Salinicola socius SMB35. It holds 15 reactions and 10 genes.

1. L-alanine dehydrogenase, EC 1.4.1.1
   H+ + NADH + Ammonium + Pyruvate => L-Alanine + H2O + NAD+  (cytosol)
   Genes: WP_075568196.1

2. Biomass reaction
   0.000215957 10-Formyltetrahydrofolate + 0.497466 L-Alanine + 0.000215957 S-Adenosyl-L-methionine + 0.286451 L-Arginine + 0.233442 L-Asparagine + 0.233442 L-Aspartate + 52.4155 ATP + 0.00504062 Calcium + 0.00504062 Chloride + 0.000557809 CoA + 9.68419e-05 Co2+ + 0.129292 CTP + 0.000686609 Cu2+ + 0.0886878 L-Cysteine + 0.0253397 DATP + 0.0261638 DCTP + 0.0261638 DGTP + 0.0253397 DTTP + 0.000215957 FAD + 0.00650293 Fe2+ + 0.00756142 Fe3+ + 0.254849 L-Glutamine + 0.254849 L-Glutamate + 0.59329 Glycine + 0.208303 GTP + 47.0666 H2O + 0.0917461 L-Histidine + 0.281354 L-Isoleucine + 0.189029 Potassium + 0.436303 L-Leucine + 0.332324 L-Lysine + 0.148832 L-Methionine + 0.00840103 Magnesium + 0.000215957 5,10-Methylenetetrahydrofolate + 0.000669178 Mn2+ + 9.68419e-05 Menaquinol 8 + 0.00177318 NAD+ + 0.000432883 NADP+ + 0.179414 L-Phenylalanine + 0.214074 L-Proline + 0.000215957 Pyridoxal 5'-phosphate + 0.000215957 Riboflavin + 0.208977 L-Serine + 0.004201 Sulfate + 0.000215957 5,6,7,8-Tetrahydrofolate + 0.000215957 Thiamine diphosphate + 0.245675 L-Threonine + 0.0550478 L-Tryptophan + 0.133541 L-Tyrosine + 0.0968419 Undecaprenyl-diphospho-N-acetylmuramoyl-(N-acetylglucosamine)-L-ala-D-glu-meso-2,6-diaminopimeloyl-D-ala-D-ala + 0.139553 UTP + 0.409798 L-Valine + 0.000330231 Zinc => 52.2462 ADP + 52.2462 H+ + 52.242 Phosphate + 0.749462 Diphosphate  (cytosol)

3. CYSS2, EC 2.5.1.47
   O-Acetyl-L-serine + Thiosulfate => Acetate + S-Sulfo-L-cysteine  (cytosol)
   Genes: WP_075568843.1

4. 3 hydroxyacyl CoA dehydratase  3 hydroxydodecanoyl CoA
   (S)-3-Hydroxydodecanoyl-CoA <=> H2O + Trans Dodec 2 enoyl CoA  (cytosol)
   Genes: WP_075571182.1

5. Glutaredoxin reductase, EC 1.8.4.2
   Glutaredoxin (oxidized) + 2 Reduced glutathione => Glutaredoxin (reduced) + Oxidized glutathione  (cytosol)
   Genes: WP_075568681.1 or WP_075571128.1

6. Glutathione peroxidase
   Oxidized glutathione + 2 H2O <=> 2 Reduced glutathione + Hydrogen peroxide  (extracellular space)
   Genes: WP_075570428.1

7. 3-ketoacyl-CoA thiolase, EC 2.3.1.9
   3-Oxohexanoyl-CoA + CoA => Acetyl-CoA + Butanoyl-CoA  (cytosol)
   Genes: WP_075569342.1 or WP_075571327.1

8. Hydroxymethylglutaryl CoA synthase (ir), EC 2.3.3.10
   Acetoacetyl-CoA + Acetyl-CoA + H2O => CoA + H+ + Hydroxymethylglutaryl CoA  (cytosol)

9. 3-ketoacyl-CoA thiolase, EC 2.3.1.9
   3-Oxooctanoyl-CoA + CoA => Acetyl-CoA + Hexanoyl-CoA (n-C6:0CoA)  (cytosol)
   Genes: WP_075569342.1

10. 3-ketoacyl-CoA thiolase, EC 2.3.1.9
   3-Oxodecanoyl-CoA + CoA => Acetyl-CoA + Octanoyl-CoA (n-C8:0CoA)  (cytosol)
   Genes: WP_075569342.1

11. 3-ketoacyl-CoA thiolase, EC 2.3.1.9
   3-Oxododecanoyl-CoA + CoA => Acetyl-CoA + Decanoyl-CoA (n-C10:0CoA)  (cytosol)
   Genes: WP_075569342.1

12. 3-ketoacyl-CoA thiolase, EC 2.3.1.9
   3-Oxotetradecanoyl-CoA + CoA => Acetyl-CoA + Dodecanoyl-CoA (n-C12:0CoA)  (cytosol)
   Genes: WP_075569342.1

13. 3-ketoacyl-CoA thiolase, EC 2.3.1.9
   3-Oxohexadecanoyl-CoA + CoA => Acetyl-CoA + Tetradecanoyl-CoA (n-C14:0CoA)  (cytosol)
   Genes: WP_075569342.1

14. Phosphoglycerate mutase, EC 5.4.2.12
   3-Phospho-D-glycerate <=> D-Glycerate 2-phosphate  (cytosol)
   Genes: WP_075569438.1

15. Succinyldiaminopimelate transaminase, EC 2.6.1.17
   L-Glutamate + N-Succinyl-2-L-amino-6-oxoheptanedioate => 2-Oxoglutarate + N-Succinyl-LL-2,6-diaminoheptanedioate  (cytosol)
   Genes: WP_075568378.1